Porphyrin metabolism - Candidatus Ecksteinia adelgidicola
KEGG pathway eag00860
Organism: Candidatus Ecksteinia adelgidicola (Prokaryotes > Bacteria > other Gammaproteobacteria > unclassified Gammaproteobacteria)
Projected from a reference pathway through KEGG orthologs, so not all of it need apply to this organism.
Only part of this genome's gene assignments is listed here.
Class: Metabolism > Metabolism of cofactors and vitamins

Reactions:
* L-Glutamate => L-Glutamyl-tRNA(Glu). tRNA(Glu) + L-Glutamate + ATP <=> L-Glutamyl-tRNA(Glu) + Diphosphate + AMP (R05578, EC 6.1.1.17). Catalysed by glutamyl-tRNA synthetase: gltX (F7X37_00188).
* Heme => Heme O. Heme + H2O + trans,trans-Farnesyl diphosphate <=> Heme O + Diphosphate (R07411, EC 2.5.1.141). Catalysed by heme o synthase: cyoE (F7X37_00124).
